Protein biosynthesis > organelle machinery > mitochondrial ribosome > large ribosomal subunit proteome > component mtRPL13
Brassica rapa, MapMan bin assignment (PLAZA 5.0)

Identifier: 17.7.1.1.12
Parent bin: Protein biosynthesis > organelle machinery > mitochondrial ribosome > large ribosomal subunit proteome

Genes assigned to this bin (1):
- BraA03t12405Z
